A KEGG organism pathway
Organism: Congregibacter variabilis (Prokaryotes > Bacteria > other Gammaproteobacteria > Congregibacter)
Genes are placed on KEGG's reference pathway by orthology. The organism may not use every step.

Reaction sequence 1 (genes listed for only part of it)
(1) L-Glutamate => 4-Aminobutanoate. Reaction R00261. No gene is listed for this step.
(2) 4-Aminobutanoate <=> Succinate semialdehyde. 4-Aminobutanoate + Pyruvate <=> Succinate semialdehyde + L-Alanine (R10178, EC 2.6.1.96). Catalysed by 4-aminobutyrate---pyruvate transaminase: R0135_10365.
(3) Succinate semialdehyde => Succinate. Succinate semialdehyde + NAD+ + H2O <=> Succinate + NADH + H+ (R00713, EC 1.2.1.16). Catalysed by succinate-semialdehyde dehydrogenase / glutarate-semialdehyde dehydrogenase: R0135_01960. Alternatively: Succinate semialdehyde + NADP+ + H2O <=> Succinate + NADPH + H+ (R00714, EC 1.2.1.16, 1.2.1.79). Catalysed by succinate-semialdehyde dehydrogenase / glutarate-semialdehyde dehydrogenase: R0135_01960.

Further reactions
* L-Glutamate <=> Ammonia + 2-Oxoglutarate. L-Glutamate + NAD+ + H2O <=> 2-Oxoglutarate + Ammonia + NADH + H+ (R00243, EC 1.4.1.2). Catalysed by glutamate dehydrogenase: R0135_04195.
* L-Glutamate <=> Ammonia + 2-Oxoglutarate. L-Glutamate + NADP+ + H2O <=> 2-Oxoglutarate + Ammonia + NADPH + H+ (R00248, EC 1.4.1.13). Catalysed by glutamate synthase (NADPH) large chain: gltB (R0135_12730); glutamate synthase (NADPH) small chain: R0135_12735.
* L-Glutamine + 2-Oxoglutarate => L-Glutamate. 2 L-Glutamate + NADP+ <=> L-Glutamine + 2-Oxoglutarate + NADPH + H+ (R00114, EC 1.4.1.13). Catalysed by glutamate synthase (NADPH) large chain: gltB; glutamate synthase (NADPH) small chain: R0135_12735.
* L-Glutamate => L-Glutamine. ATP + L-Glutamate + Ammonia <=> ADP + Orthophosphate + L-Glutamine (R00253, EC 6.3.1.2). Catalysed by glutamine synthetase: R0135_08950, R0135_09260, R0135_10760, glnA (R0135_12435), R0135_12885.
* L-Glutamine => Ammonia + L-Glutamate. L-Glutamine + H2O <=> L-Glutamate + Ammonia (R00256, EC 6.3.5.5). Catalysed by carbamoyl-phosphate synthase large subunit: R0135_04545, carB (R0135_08750); carbamoyl-phosphate synthase small subunit: carA (R0135_08755).
* L-Glutamine => Carbamoyl phosphate. 2 ATP + L-Glutamine + HCO3- + H2O <=> 2 ADP + Orthophosphate + L-Glutamate + Carbamoyl phosphate (R00575, EC 6.3.5.5). Catalysed by carbamoyl-phosphate synthase large subunit: R0135_04545, carB; carbamoyl-phosphate synthase small subunit: carA.
* 2-Oxoglutaramate => 2-Oxoglutarate. 2-Oxoglutaramate + H2O <=> 2-Oxoglutarate + Ammonia (R00269, EC 3.5.1.3). Catalysed by omega-amidase: R0135_05010.
* L-Glutamine => D-Glucosamine 6-phosphate. L-Glutamine + D-Fructose 6-phosphate <=> L-Glutamate + D-Glucosamine 6-phosphate (R00768, EC 2.6.1.16). Catalysed by glutamine---fructose-6-phosphate transaminase (isomerizing): glmS (R0135_11635).
* L-Glutamine => 5-Phosphoribosylamine. 5-Phosphoribosylamine + Diphosphate + L-Glutamate <=> L-Glutamine + 5-Phospho-alpha-D-ribose 1-diphosphate + H2O (R01072, EC 2.4.2.14). Catalysed by amidophosphoribosyltransferase: purF (R0135_03835).
* (S)-1-Pyrroline-5-carboxylate <=> L-Glutamate. (S)-1-Pyrroline-5-carboxylate + NAD+ + 2 H2O <=> L-Glutamate + NADH + H+ (R00707, EC 1.2.1.88). Catalysed by RHH-type transcriptional regulator, proline utilization regulon repressor / proline dehydrogenase / delta 1-pyrroline-5-carboxylate dehydrogenase: putA (R0135_13650).
* (S)-1-Pyrroline-5-carboxylate <=> L-Glutamate. (S)-1-Pyrroline-5-carboxylate + NADP+ + 2 H2O <=> L-Glutamate + NADPH + H+ (R00708, EC 1.2.1.88). Catalysed by RHH-type transcriptional regulator, proline utilization regulon repressor / proline dehydrogenase / delta 1-pyrroline-5-carboxylate dehydrogenase: putA.
* Pyruvate => L-Alanine. L-Alanine + NAD+ + H2O <=> Pyruvate + Ammonia + NADH + H+ (R00396, EC 1.4.1.1). Catalysed by alanine dehydrogenase: ald (R0135_07130).
* L-Alanine => Pyruvate. L-Alanine + Glyoxylate <=> Pyruvate + Glycine (R00369, EC 2.6.1.44). Catalysed by alanine-glyoxylate transaminase / serine-glyoxylate transaminase / serine-pyruvate transaminase: R0135_03940.
* 2-Oxosuccinamate => Oxaloacetate. 2-Oxosuccinamate + H2O <=> Oxaloacetate + Ammonia (R00348, EC 3.5.1.3). Catalysed by omega-amidase: R0135_05010.
* L-Aspartate <=> Oxaloacetate. L-Aspartate + 2-Oxoglutarate <=> Oxaloacetate + L-Glutamate (R00355, EC 2.6.1.1). Catalysed by aspartate aminotransferase: R0135_08335.
* L-Aspartate => Oxaloacetate. L-Aspartate + H2O + Oxygen <=> Oxaloacetate + Ammonia + Hydrogen peroxide (R00357, EC 1.4.3.16). Catalysed by L-aspartate oxidase: nadB (R0135_01770).
* L-Asparagine => L-Aspartate. L-Asparagine + H2O <=> L-Aspartate + Ammonia (R00485, EC 3.5.1.1). Catalysed by L-asparaginase: R0135_03965, R0135_12670.
* L-Aspartate <=> D-Aspartate (R00491, EC 5.1.1.13). Catalysed by aspartate racemase: R0135_04080.
* L-Aspartate <=> L-Asparagine. ATP + L-Aspartate + L-Glutamine + H2O <=> AMP + Diphosphate + L-Asparagine + L-Glutamate (R00578, EC 6.3.5.4). Catalysed by asparagine synthase (glutamine-hydrolysing): R0135_03775, asnB (R0135_07715).
* L-Aspartate => N6-(1,2-Dicarboxyethyl)-AMP. GTP + IMP + L-Aspartate <=> GDP + Orthophosphate + N6-(1,2-Dicarboxyethyl)-AMP (R01135, EC 6.3.4.4). Catalysed by adenylosuccinate synthase: R0135_15000.
* N6-(1,2-Dicarboxyethyl)-AMP => Fumarate. N6-(1,2-Dicarboxyethyl)-AMP <=> Fumarate + AMP (R01083, EC 4.3.2.2). Catalysed by adenylosuccinate lyase: purB (R0135_02605).
* L-Aspartate => N-Carbamoyl-L-aspartate. Carbamoyl phosphate + L-Aspartate <=> Orthophosphate + N-Carbamoyl-L-aspartate (R01397, EC 2.1.3.2). Catalysed by aspartate carbamoyltransferase catalytic subunit: R0135_16960.
* L-Aspartate => N-(L-Arginino)succinate. ATP + L-Citrulline + L-Aspartate <=> AMP + Diphosphate + N-(L-Arginino)succinate (R01954, EC 6.3.4.5). Catalysed by argininosuccinate synthase: R0135_08560.
* N-(L-Arginino)succinate => Fumarate. N-(L-Arginino)succinate <=> Fumarate + L-Arginine (R01086, EC 4.3.2.1). Catalysed by argininosuccinate lyase: argH (R0135_09665).

The pathway described above: Alanine, aspartate and glutamate metabolism - Congregibacter variabilis
KEGG pathway cvb00250
Class: Metabolism > Amino acid metabolism
